Carnitine shuttle (peroxisomal) in Haemonchus contortus
Subsystem of Haecon_GEMv0.0 (haecon-GEM), a genome-scale metabolic model of Haemonchus contortus. It holds 5 reactions and 4 genes.

- L-carnitine [cytosol] + malonyl-carnitine [peroxisome] <-> L-carnitine [peroxisome] + malonyl-carnitine [cytosol]. MAR03027, no gene assigned. PMID 14598172, 18406340, 6361812, 8132483, 1735445, 1988962, 2351134, 2355017, 7892212.
- CoA + malonyl-carnitine <-> L-carnitine + malonyl-CoA in the peroxisome. palmitoyl-CoA:L-carnitine O-palmitoyltransferase (EC 2.3.1.21), encoded by V3C99_010763. PMID 1735445, 1988962, 2355017, 6361812, 7892212.
- L-carnitine [cytosol] + L-octanoylcarnitine [peroxisome] <-> L-carnitine [peroxisome] + L-octanoylcarnitine [cytosol]. MAR03033, encoded by V3C99_009636 or V3C99_014207. PMID 14598172, 18406340, 6361812, 8132483, 1735445, 1988962, 2351134, 2355017, 7892212.
- CoA + L-octanoylcarnitine <-> L-carnitine + octanoyl-CoA in the peroxisome. Octanoyl-CoA:L-carnitine O-octanoyltransferase (EC 2.3.1.137), encoded by V3C99_013759. PMID 1735445, 1988962, 2355017, 6361812, 7892212.
- L-carnitine [cytosol] + O-propanoylcarnitine [peroxisome] <-> L-carnitine [peroxisome] + O-propanoylcarnitine [cytosol]. MAR03035, encoded by V3C99_009636 or V3C99_014207.

Genes: V3C99_010763, V3C99_009636, V3C99_014207, V3C99_013759